Thiamine metabolism in beta proteobacterium CB
Subsystem of Path2Models BMID000000142292, a genome-scale metabolic model of beta proteobacterium CB. It holds 9 reactions and 7 genes.
The model assigns no subsystems; reactions are grouped by the KEGG pathway of their KEGG reaction, so a group may be only a fragment of its pathway. Arrows are two-way because the pipeline did not curate directions.

1. glycine oxidase (MNXR17317_i), EC 1.4.3.19
   2-iminoacetate <-> glycine  (intracellular)
   Genes: D521_0890

2. L-cysteine:[ThiI] sulfurtransferase (MNXR48815_i), EC 2.8.1.7
   L-cysteine zwitterion + [Enzyme]-cysteine <-> L-alanine zwitterion + [Enzyme]-S-sulfanylcysteine  (intracellular)
   Genes: D521_1351

3. ATP:4-amino-2-methyl-5-phosphomethylpyrimidine phosphotransferase (MNXR55840_i), EC 2.7.4.7
   2-Methyl-4-amino-5-hydroxymethylpyrimidine diphosphate + ADP <-> ATP + 4-amino-2-methyl-5-phosphonatomethylpyrimidine(2-)  (intracellular)
   Genes: D521_0886

4. ATP:4-amino-5-hydroxymethyl-2-methylpyrimidine 5-phosphotransferase (MNXR2985_i), EC 2.7.1.49
   H(+) + ADP + 4-amino-2-methyl-5-phosphonatomethylpyrimidine(2-) <-> ATP + 4-amino-5-hydroxymethyl-2-methylpyrimidine  (intracellular)
   Genes: D521_0886

5. R03472 (MNXR15334_i)
   4-amino-5-hydroxymethyl-2-methylpyrimidine <-> 5-amino-1-(5-phosphonato-D-ribosyl)imidazol-3-ium  (intracellular)
   Genes: D521_0891

6. 2-methyl-4-amino-5-hydroxymethylpyrimidine-diphosphate:4-methyl-5-(2-phosphoethyl)-thiazole 2-methyl-4-aminopyridine-5-methenyltransferase (MNXR55960_i), EC 2.5.1.3
   H(+) + 2-Methyl-4-amino-5-hydroxymethylpyrimidine diphosphate + 4-methyl-5-(2-phosphonatooxyethyl)thiazole(2-) <-> diphosphate(3-) + thiamine(1+) monophosphate(2-)  (intracellular)
   Genes: D521_0887

7. ATP:thiamin-phosphate phosphotransferase (MNXR55959_i), EC 2.7.4.16
   ATP + thiamine(1+) monophosphate(2-) <-> ADP + Thiamine diphosphate  (intracellular)
   Genes: D521_0226

8. Thiamin diphosphate phosphohydrolase (MNXR55934_i), EC 3.6.1.15
   H2O + Thiamine diphosphate <-> H(+) + thiamine(1+) monophosphate(2-) + phosphate  (intracellular)
   Genes: D521_0226

9. 1-Deoxy-D-xylulose-5-phosphate pyruvate-lyase (carboxylating) (MNXR1819_i), EC 2.2.1.7
   H(+) + pyruvate + D-glyceraldehyde 3-phosphate <-> CO(2) + 1-deoxy-D-xylulose 5-phosphate(2-)  (intracellular)
   Genes: D521_1693

Genes: D521_0226, D521_0890, D521_1351, D521_0891, D521_0886, D521_0887, D521_1693